EMBL GEMs Halomonas halodenitrificans DSM 735: Citric Acid Cycle
Organism: Halomonas halodenitrificans DSM 735
11 reactions and 19 genes.
The model file names no subsystems; reactions are grouped by the subsystem or pathway that their identifiers have in BiGG, VMH, KEGG or MetaCyc, so a group may be only a fragment of its pathway.

- CoA + S Succinyldihydrolipoamide => Succinyl-CoA + Dihydrolipoamide in the cytosol. Oxoglutarate dehydrogenase (dihydrolipoamide S-succinyltransferase) (EC 2.3.1.61), encoded by WP_027962700.1 or WP_027962863.1.
- ATP + CoA + Succinate <=> ADP + Phosphate + Succinyl-CoA in the cytosol. Succinyl-CoA synthetase (ADP-forming) (EC 6.2.1.5), encoded by WP_027962702.1 and WP_027962703.1.
- Fumarate + H2O <=> L-Malate in the cytosol. Fumarase (EC 4.2.1.2), encoded by WP_027960908.1 or WP_027961128.1.
- L-Malate + NAD+ <=> H+ + NADH + Oxaloacetate in the cytosol. Malate dehydrogenase (EC 1.1.1.37), encoded by WP_027961248.1.
- Acetyl-CoA + H2O + Oxaloacetate => Citrate + CoA + H+ in the cytosol. Citrate synthase (EC 2.3.3.3), encoded by WP_027962694.1.
- Citrate <=> Isocitrate in the cytosol. Aconitase (EC 4.2.1.3), encoded by WP_027960352.1 or WP_027961042.1.
- Cis-Aconitate + H2O <=> Isocitrate in the cytosol. Aconitase (half-reaction B, Isocitrate hydro-lyase) (EC 4.2.1.3), encoded by WP_027960352.1 or WP_027961042.1.
- Isocitrate + NADP+ <=> 2-Oxoglutarate + CO2 + NADPH in the cytosol. Isocitrate dehydrogenase (NADP) (EC 1.1.1.42), encoded by WP_027961216.1 or WP_027961648.1 or WP_027961649.1.
- 2-Oxoglutarate + CoA + NAD+ => CO2 + NADH + Succinyl-CoA in the cytosol. 2-Oxogluterate dehydrogenase (EC 2.3.1.61), encoded by WP_027962699.1 and WP_027962700.1 and WP_027962701.1.
- Citrate <=> Cis-Aconitate + H2O in the cytosol. Aconitase (half-reaction A, Citrate hydro-lyase) (EC 4.2.1.3), encoded by WP_027960352.1 or WP_027961042.1.
- FADH2 + Fumarate => FAD + Succinate in the cytosol. Succinate dehydrogenase (EC 1.3.5.1), encoded by WP_027962695.1 and WP_027962696.1 and WP_027962697.1 and WP_027962698.1.